# Solute transport > primary active transport > ABC superfamily > ABC1 family

Organism: Vaccinium macrocarpon
Source: MapMan bin assignment (PLAZA 5.0)

Solute transport > primary active transport > ABC superfamily > ABC1 family > subfamily ABCB transporter (28):
- vmacro00312
- vmacro03980
- vmacro05707
- vmacro05708
- vmacro05709
- vmacro05866
- vmacro06248
- vmacro06249
- vmacro06750
- vmacro07146
- vmacro07147
- vmacro07294
- vmacro07417
- vmacro07501
- vmacro07502
- vmacro07574
- vmacro07949
- vmacro09052
- vmacro09054
- vmacro09056
- vmacro14183
- vmacro16161
- vmacro16197
- vmacro16789
- vmacro17884
- vmacro18139
- vmacro18219
- vmacro18220

Solute transport > primary active transport > ABC superfamily > ABC1 family > subfamily ABCC transporter (19):
- vmacro18805
- vmacro11548
- vmacro19059
- vmacro23038
- vmacro10098
- vmacro22717
- vmacro02460
- vmacro11461
- vmacro02712
- vmacro03403
- vmacro11556
- vmacro16142
- vmacro18814
- vmacro11459
- vmacro14791
- vmacro10097
- vmacro06586
- vmacro13548
- vmacro17394

Solute transport > primary active transport > ABC superfamily > ABC1 family > subfamily ABCD transporter (2):
- vmacro09758
- vmacro12953

Identifier: 24.1.3.1
Parent bin: Solute transport > primary active transport > ABC superfamily
Child terms with annotated genes: Solute transport > primary active transport > ABC superfamily > ABC1 family > subfamily ABCB transporter (28); Solute transport > primary active transport > ABC superfamily > ABC1 family > subfamily ABCC transporter (19); Solute transport > primary active transport > ABC superfamily > ABC1 family > subfamily ABCD transporter (2)
